L-rhamnose degradation in Adlercreutzia caecimuris B7

Class: Carbohydrate degradation. Proteins placed by automatic annotation (unreviewed entries).

Sub-pathway: glycerone phosphate from L-rhamnose
Step 1 of 3: L-rhamnose isomerase (EC 5.3.1.14). Genes: rhaA (C811_01475, R9L5L8)
  L-rhamnopyranose = L-rhamnulose [RHEA:23160]
